Lactobacillus delbrueckii subsp. bulgaricus isolate ACA-DC 87

Carbohydrate-active enzymes of this genome, by CAZy family (locus or protein name [GenBank protein]).
Taxonomy ID: 1585
Lineage: cellular organisms; Bacteria; Bacillati; Bacillota; Bacilli; Lactobacillales; Lactobacillaceae; Lactobacillus; Lactobacillus delbrueckii
Glycoside Hydrolases (GH) in 8 proteins; GlycosylTransferases (GT) in 27 proteins; Carbohydrate Esterases (CE) in 1 proteins; Carbohydrate-Binding Modules (CBM) in 3 proteins

GH1
  LBUL87_0246 (fragment) [SNR18825.1]
GH2
  LBUL87_1041 [SNR19621.1]
GH13
  LBUL87_0156 (fragment) [SNR18735.1]
GH25
  LBUL87_0023 [SNR18602.1]
  LBUL87_0462 [SNR19042.1]
GH31+CBM32
  LBUL87_0159 [SNR18738.1]
GH73
  LBUL87_0186 [SNR18765.1]
  LBUL87_0393 [SNR18973.1]
GT1
  LBUL87_1705 (fragment) [SNR20285.1]
  LBUL87_1704 (fragment) [SNR20284.1]
GT2
  LBUL87_1643 [SNR20223.1]
  LBUL87_0050 [SNR18629.1]
  LBUL87_0144 [SNR18723.1]
  LBUL87_1549 [SNR20129.1]
  LBUL87_1445 [SNR20025.1]
  LBUL87_1660 [SNR20240.1]
GT4
  LBUL87_1642 [SNR20222.1]
  LBUL87_1695 [SNR20275.1]
  LBUL87_1576 [SNR20156.1]
  LBUL87_0385 [SNR18965.1]
  LBUL87_1575 [SNR20155.1]
GT8
  LBUL87_0101 [SNR18680.1]
  LBUL87_1492 [SNR20072.1]
GT26
  LBUL87_0384 [SNR18963.1]
GT28
  LBUL87_0645 [SNR19225.1]
GT32
  LBUL87_0386 [SNR18966.1]
GT51
  LBUL87_1348 [SNR19928.1]
  LBUL87_0864 [SNR19444.1]
GT111
  LBUL87_1646 [SNR20226.1]
  LBUL87_1702 [SNR20282.1]
  LBUL87_1641 [SNR20221.1]
GT119
  LBUL87_0668 [SNR19248.1]
  LBUL87_0619 [SNR19199.1]
GT122
  LBUL87_1640 [SNR20220.1]
GT125
  LBUL87_1701 [SNR20281.1]
CE9
  LBUL87_0160 [SNR18739.1]
CBM50
  LBUL87_0742 [SNR19322.1]
CBM50+CBM50
  LBUL87_0131 [SNR18710.1]